L-cysteine biosynthesis in Saccharothrix violaceirubra

Class: Amino-acid biosynthesis. Proteins placed by automatic annotation (unreviewed entries).

Sub-pathway: L-cysteine from L-homocysteine and L-serine
Step 1 of 2: cystathionine beta-synthase (EC 4.2.1.22). Genes: F4559_005867 (A0A7W7WZ76)
  L-homocysteine + L-serine = L,L-cystathionine + H2O [RHEA:10112]
